# Nucleotide excision repair - Pediococcus siamensis
KEGG pathway psis03420
Organism: Pediococcus siamensis (Prokaryotes > Bacteria > Bacilli > Pediococcus)
Genes are placed on KEGG's reference pathway by orthology. The organism may not use every step.
Only part of this genome's gene assignments is listed here.
Class: Genetic Information Processing > Replication and repair

Nucleotide excision repair (NER) is a mechanism to recognize and repair bulky DNA damage caused by compounds, environmental carcinogens, and exposure to UV-light. In humans hereditary defects in the NER pathway are linked to at least three diseases: xeroderma pigmentosum (XP), Cockayne syndrome (CS), and trichothiodystrophy (TTD). The repair of damaged DNA involves at least 30 polypeptides within two different sub-pathways of NER known as transcription-coupled repair (TCR-NER) and global genome repair (GGR-NER). TCR refers to the expedited repair of lesions located in the actively transcribed strand of genes by RNA polymerase II (RNAP II). In GGR-NER the first step of damage recognition involves XPC-hHR23B complex together with XPE complex (in prokaryotes, uvrAB complex). The following steps of GGR-NER and TCR-NER are similar.

Genes:
- ligA (ACLJJ6_08555): DNA ligase (NAD+) [K01972; EC 6.5.1.2]
- polA (ACLJJ6_05835): DNA polymerase I [K02335; EC 2.7.7.7]
- uvrB (ACLJJ6_07285): excinuclease ABC subunit B [K03702]
